IMP biosynthesis via de novo pathway in Paragemmobacter straminiformis

Class: Purine metabolism. Proteins placed by automatic annotation (unreviewed entries).

Sub-pathway: IMP from 5-formamido-1-(5-phospho-D-ribosyl)imidazole-4-carboxamide
Step 1 of 1: IMP cyclohydrolase (EC 3.5.4.10); phosphoribosylaminoimidazolecarboxamide formyltransferase (EC 2.1.2.3). Genes: purH (H7F16_11710, A0A842I9T4)
  IMP + H2O = 5-formamido-1-(5-phospho-D-ribosyl)imidazole-4-carboxamide [RHEA:18445]
  (6R)-10-formyltetrahydrofolate + 5-amino-1-(5-phospho-beta-D-ribosyl)imidazole-4-carboxamide = 5-formamido-1-(5-phospho-D-ribosyl)imidazole-4-carboxamide + (6S)-5,6,7,8-tetrahydrofolate [RHEA:22192]

Sub-pathway: N(1)-(5-phospho-D-ribosyl)glycinamide from 5-phospho-alpha-D-ribose 1-diphosphate
Step 1 of 2: amidophosphoribosyltransferase (EC 2.4.2.14). Genes: purF (H7F16_07020, A0A842I779)
  5-phospho-beta-D-ribosylamine + L-glutamate + diphosphate = 5-phospho-alpha-D-ribose 1-diphosphate + L-glutamine + H2O [RHEA:14905]
Step 2 of 2: phosphoribosylamine--glycine ligase (EC 6.3.4.13). Genes: purD (H7F16_00020, A0A842HYC4)
  5-phospho-beta-D-ribosylamine + glycine + ATP = N(1)-(5-phospho-beta-D-ribosyl)glycinamide + ADP + phosphate + H(+) [RHEA:17453]

Sub-pathway: N(2)-formyl-N(1)-(5-phospho-D-ribosyl)glycinamide from N(1)-(5-phospho-D-ribosyl)glycinamide (10-formyl THF route)
Step 1 of 1: phosphoribosylglycinamide formyltransferase 1 (EC 2.1.2.2). Genes: purN (H7F16_09655, A0A842I9W2)
  N(1)-(5-phospho-beta-D-ribosyl)glycinamide + (6R)-10-formyltetrahydrofolate = N(2)-formyl-N(1)-(5-phospho-beta-D-ribosyl)glycinamide + (6S)-5,6,7,8-tetrahydrofolate + H(+) [RHEA:15053]

Sub-pathway: 5-amino-1-(5-phospho-D-ribosyl)imidazole from N(2)-formyl-N(1)-(5-phospho-D-ribosyl)glycinamide
Step 1 of 2: phosphoribosylformylglycinamidine synthase (EC 6.3.5.3). Genes: purL (H7F16_08790, A0A842I699), purS (H7F16_17460, A0A842ICF3)
  N(2)-formyl-N(1)-(5-phospho-beta-D-ribosyl)glycinamide + L-glutamine + ATP + H2O = 2-formamido-N(1)-(5-O-phospho-beta-D-ribosyl)acetamidine + L-glutamate + ADP + phosphate + H(+) [RHEA:17129]
Step 1 of 2: phosphoribosylformylglycinamidine synthase (EC 6.3.5.3); glutaminase (EC 3.5.1.2). Genes: purQ (H7F16_17190, A0A842ID91)
  N(2)-formyl-N(1)-(5-phospho-beta-D-ribosyl)glycinamide + L-glutamine + ATP + H2O = 2-formamido-N(1)-(5-O-phospho-beta-D-ribosyl)acetamidine + L-glutamate + ADP + phosphate + H(+) [RHEA:17129]
  L-glutamine + H2O = L-glutamate + NH4(+) [RHEA:15889]
Step 2 of 2: phosphoribosylformylglycinamidine cyclo-ligase (EC 6.3.3.1). Genes: purM (H7F16_09660, A0A842I806)
  2-formamido-N(1)-(5-O-phospho-beta-D-ribosyl)acetamidine + ATP = 5-amino-1-(5-phospho-beta-D-ribosyl)imidazole + ADP + phosphate + H(+) [RHEA:23032]

Sub-pathway: 5-amino-1-(5-phospho-D-ribosyl)imidazole-4-carboxylate from 5-amino-1-(5-phospho-D-ribosyl)imidazole (N5-CAIR route)
Step 1 of 2: 5-(carboxyamino)imidazole ribonucleotide synthase (EC 6.3.4.18). Genes: purK (H7F16_05025, A0A842I5C3)
  5-amino-1-(5-phospho-beta-D-ribosyl)imidazole + hydrogencarbonate + ATP = 5-carboxyamino-1-(5-phospho-D-ribosyl)imidazole + ADP + phosphate + 2 H(+) [RHEA:19317]
Step 2 of 2: 5-(carboxyamino)imidazole ribonucleotide mutase (EC 5.4.99.18). Genes: purE (H7F16_05020, A0A842I7A2)
  5-carboxyamino-1-(5-phospho-D-ribosyl)imidazole + H(+) = 5-amino-1-(5-phospho-D-ribosyl)imidazole-4-carboxylate [RHEA:13193]

Sub-pathway: 5-amino-1-(5-phospho-D-ribosyl)imidazole-4-carboxamide from 5-amino-1-(5-phospho-D-ribosyl)imidazole-4-carboxylate
Step 1 of 2: phosphoribosylaminoimidazolesuccinocarboxamide synthase (EC 6.3.2.6). Genes: purC (H7F16_17455, A0A842IBS7), purC (H7F16_15960, A0A842IC69)
  5-amino-1-(5-phospho-D-ribosyl)imidazole-4-carboxylate + L-aspartate + ATP = (2S)-2-[5-amino-1-(5-phospho-beta-D-ribosyl)imidazole-4-carboxamido]succinate + ADP + phosphate + 2 H(+) [RHEA:22628]
Step 2 of 2: adenylosuccinate lyase (EC 4.3.2.2). Genes: H7F16_10225 (A0A842I8C0)
  N(6)-(1,2-dicarboxyethyl)-AMP = fumarate + AMP [RHEA:16853]
  (2S)-2-[5-amino-1-(5-phospho-beta-D-ribosyl)imidazole-4-carboxamido]succinate = 5-amino-1-(5-phospho-beta-D-ribosyl)imidazole-4-carboxamide + fumarate [RHEA:23920]
